Organism: Pisum sativum
Source: MapMan bin assignment (PLAZA 5.0)

Genes assigned to this bin (5):
Psat3g155760, Psat3g161720, Psat4g069320, Psat5g036480, Psat6g018800

MapMan bin: Protein homeostasis > proteolysis > cysteine-type peptidase activities > C13-class asparaginyl endopeptidase (Legumain)
Identifier: 19.4.1.3
Parent bin: Protein homeostasis > proteolysis > cysteine-type peptidase activities
